Protein biosynthesis > organelle machinery > translation elongation > elongation factor (EF-G)
Durio zibethinus, MapMan bin assignment (PLAZA 5.0)

Identifier: 17.7.4.3
Parent bin: Protein biosynthesis > organelle machinery > translation elongation

Genes assigned to this bin (4):
Duzib068G0535, Duzib133G0844, Duzib138G1530, Duzib205G1648
